One subsystem of EMBL GEMs Collinsella bouchesdurhonensis Marseille P3296, a genome-scale metabolic model of Collinsella bouchesdurhonensis Marseille P3296: 53 reactions and 40 genes.
The model file names no subsystems; reactions are grouped by the subsystem or pathway that their identifiers have in BiGG, VMH, KEGG or MetaCyc, so a group may be only a fragment of its pathway.

1. 6 Phospho D gluconate transport inout via proton symport
   H+ [extracellular space] + 6-Phospho-D-gluconate [extracellular space] ⇌ 6-Phospho-D-gluconate [cytosol] + H+ [cytosol]

2. 4 aminobenzoate extracellular to cytosol
   4-Aminobenzoate [extracellular space] ⇌ 4-Aminobenzoate [cytosol]

3. L-alanine transport via ABC system
   ATP [cytosol] + H2O [cytosol] + L-Alanine [extracellular space] → ADP [cytosol] + L-Alanine [cytosol] + H+ [cytosol] + Phosphate [cytosol]
   Genes: BQ9843_RS00135 [WP_022387146_1] and BQ9843_RS00145 [WP_075843404_1] and WP_075843475.1 and BQ9843_RS00140 [WP_075843476_1] and BQ9843_RS00150 [WP_083647842_1]

4. L-arabinose transport via proton symport
   L-Arabinose [extracellular space] + H+ [extracellular space] ⇌ L-Arabinose [cytosol] + H+ [cytosol]

5. L asparagine reversible transport via proton symport
   L-Asparagine [extracellular space] + H+ [extracellular space] ⇌ L-Asparagine [cytosol] + H+ [cytosol]

6. Calcium efflux  via ABC system, EC 3.6.3, 3.6.3.8
   ATP [cytosol] + Calcium [cytosol] + H2O [cytosol] → ADP [cytosol] + H+ [cytosol] + Phosphate [cytosol] + Calcium [extracellular space]
   Genes: BQ9843_RS07925 [WP_075844589_1]

7. Cadmium transport out via ABC system, EC 3.6.3.46
   ATP [cytosol] + Cadmium [cytosol] + H2O [cytosol] → ADP [cytosol] + H+ [cytosol] + Phosphate [cytosol] + Cadmium [extracellular space]
   Genes: BQ9843_RS04565 [WP_083647917_1]

8. Choline transport via ABC system
   ATP [cytosol] + H2O [cytosol] + Choline [extracellular space] → ADP [cytosol] + Choline [cytosol] + H+ [cytosol] + Phosphate [cytosol]
   Genes: BQ9843_RS00985 [WP_075843526_1] and BQ9843_RS00990 [WP_075843527_1]

9. Chloride transport via proton antiport (2:1) (periplasm)
   H+ [cytosol] + 2 Chloride [extracellular space] ⇌ 2 Chloride [cytosol] + H+ [extracellular space]

10. Cobalt (Co+2) transport via diffusion (extracellular to cytoplasm)
   Co2+ [cytosol] ⇌ Co2+ [extracellular space]

11. Copper export via ATPase, EC 3.6.3.4
   ATP [cytosol] + Cu2+ [cytosol] + H2O [cytosol] → ADP [cytosol] + H+ [cytosol] + Phosphate [cytosol] + Cu2+ [extracellular space]
   Genes: BQ9843_RS04500 [WP_075844042_1]

12. Cys Gly transport in via symport
   Cys-Gly [extracellular space] + H+ [extracellular space] → Cys-Gly [cytosol] + H+ [cytosol]

13. L cystine transport via ABC system
   ATP [cytosol] + H2O [cytosol] + L-Cystathionine [extracellular space] → ADP [cytosol] + L-Cystathionine [cytosol] + H+ [cytosol] + Phosphate [cytosol]

14. Cytidine transport in via proton symport
   Cytidine [extracellular space] + H+ [extracellular space] → Cytidine [cytosol] + H+ [cytosol]

15. Dodecanoate transport via proton symport
   Dodecanoate (n-C12:0) [periplasm] + H+ [periplasm] → Dodecanoate (n-C12:0) [cytosol] + H+ [cytosol]

16. Dihydroxyacetone transport via facilitated diffusion
   Dihydroxyacetone [extracellular space] ⇌ Dihydroxyacetone [cytosol]

17. Iron (II) transport via ABC system
   ATP [cytosol] + H2O [cytosol] + Fe2+ [extracellular space] → ADP [cytosol] + Fe2+ [cytosol] + H+ [cytosol] + Phosphate [cytosol]
   Genes: feoB [WP_075843456_1] or obgE [WP_075843889_1] or (BQ9843_RS01115 [WP_006234774_1] and feoB [WP_075843456_1])

18. Ferric iron uptake, plasma membrane
   Fe3+ [extracellular space] → Fe3+ [cytosol]

19. Folate transport via proton simport
   H+ [extracellular space] + Folate [extracellular space] ⇌ H+ [cytosol] + Folate [cytosol]

20. D-fructose transport via PEP:Pyr PTS
   Phosphoenolpyruvate [cytosol] + D-Fructose [extracellular space] → D-Fructose 1-phosphate [cytosol] + Pyruvate [cytosol]
   Genes: BQ9843_RS03985 [WP_075843957_1] or (ptsP [WP_022387279_1] and BQ9843_RS03980 [WP_022387280_1] and BQ9843_RS03985 [WP_075843957_1])

21. Galactarate transport in via proton symport
   H+ [extracellular space] + D Galactarate [extracellular space] → H+ [cytosol] + D Galactarate [cytosol]

22. D galactose transport in via proton symport
   D-Galactose [extracellular space] + H+ [extracellular space] → D-Galactose [cytosol] + H+ [cytosol]

23. Galactitol transport via PEP:Pyr PTS
   Phosphoenolpyruvate [cytosol] + Galactitol [extracellular space] → Galactitol 1-phosphate [cytosol] + Pyruvate [cytosol]
   Genes: BQ9843_RS07440 [WP_022386171_1] and BQ9843_RS06160 [WP_022386774_1] and BQ9843_RS06165 [WP_075844315_1]

24. D-glucuronate transport via proton symport, reversible
   D-Glucuronate [extracellular space] + H+ [extracellular space] ⇌ D-Glucuronate [cytosol] + H+ [cytosol]

25. L-glutamine transport via ABC system, EC 3.6.3.21
   ATP [cytosol] + H2O [cytosol] + L-Glutamine [extracellular space] → ADP [cytosol] + L-Glutamine [cytosol] + H+ [cytosol] + Phosphate [cytosol]
   Genes: BQ9843_RS07985 [WP_022386846_1] and BQ9843_RS05175 [WP_075844177_1] and BQ9843_RS05180 [WP_075844178_1] and BQ9843_RS07980 [WP_075844596_1]

26. L-glutamate transport via ABC system, EC 3.6.3.21
   ATP [cytosol] + H2O [cytosol] + L-Glutamate [extracellular space] → ADP [cytosol] + L-Glutamate [cytosol] + H+ [cytosol] + Phosphate [cytosol]
   Genes: BQ9843_RS04225 [WP_040220665_1] and WP_083647959.1

27. Glycine betaine transport via proton symport, reversible
   Glycine betaine [extracellular space] + H+ [extracellular space] ⇌ Glycine betaine [cytosol] + H+ [cytosol]

28. Glycerol transport via uniport (facilitated diffusion)
   Glycerol [extracellular space] → Glycerol [cytosol]
   Genes: larD [WP_075843548_1]

29. Hexadecanoate transport via proton symport
   H+ [periplasm] + Hexadecanoate (n-C16:0) [periplasm] → H+ [cytosol] + Hexadecanoate (n-C16:0) [cytosol]

30. L-isoleucine transport via ABC system
   ATP [cytosol] + H2O [cytosol] + L-Isoleucine [extracellular space] → ADP [cytosol] + H+ [cytosol] + L-Isoleucine [cytosol] + Phosphate [cytosol]
   Genes: BQ9843_RS00135 [WP_022387146_1] and BQ9843_RS00145 [WP_075843404_1] and WP_075843475.1 and BQ9843_RS00140 [WP_075843476_1] and BQ9843_RS00150 [WP_083647842_1]

31. L isoleucine reversible transport via proton symport
   H+ [extracellular space] + L-Isoleucine [extracellular space] ⇌ H+ [cytosol] + L-Isoleucine [cytosol]
   Genes: brnQ [WP_075843438_1]

32. L-leucine transport via ABC system
   ATP [cytosol] + H2O [cytosol] + L-Leucine [extracellular space] → ADP [cytosol] + H+ [cytosol] + L-Leucine [cytosol] + Phosphate [cytosol]
   Genes: BQ9843_RS00135 [WP_022387146_1] and BQ9843_RS00145 [WP_075843404_1] and WP_075843475.1 and BQ9843_RS00140 [WP_075843476_1] and BQ9843_RS00150 [WP_083647842_1]

33. L leucine reversible transport via proton symport
   H+ [extracellular space] + L-Leucine [extracellular space] ⇌ H+ [cytosol] + L-Leucine [cytosol]
   Genes: brnQ [WP_075843438_1]

34. Maltose transport via ABC system, EC 3.6.3.19
   ATP [cytosol] + H2O [cytosol] + Maltose [extracellular space] → ADP [cytosol] + H+ [cytosol] + Maltose [cytosol] + Phosphate [cytosol]

35. D-mannose transport via PEP:Pyr PTS
   Phosphoenolpyruvate [cytosol] + D-Mannose [extracellular space] → D-Mannose 6-phosphate [cytosol] + Pyruvate [cytosol]
   Genes: BQ9843_RS03985 [WP_075843957_1] or (ptsP [WP_022387279_1] and BQ9843_RS03980 [WP_022387280_1] and BQ9843_RS03985 [WP_075843957_1])

36. Magnesium transport in/out via permease (no H+)
   Magnesium [extracellular space] → Magnesium [cytosol]
   Genes: BQ9843_RS05765 [WP_075844251_1]

37. Mannitol transport via PEP:Pyr PTS
   Phosphoenolpyruvate [cytosol] + D-Mannitol [extracellular space] → D-Mannitol 1-phosphate [cytosol] + Pyruvate [cytosol]

38. Manganese transport in via proton symport
   H+ [extracellular space] + Mn2+ [extracellular space] → H+ [cytosol] + Mn2+ [cytosol]
   Genes: BQ9843_RS05770 [WP_022387235_1] or BQ9843_RS07285 [WP_083647993_1]

39. O-antigen unit (O5) translocase
   H+ [periplasm] + Undecaprenyl diphosphate galactose-rhamnose-mannose-abequose-acetyl [cytosol] → H+ [cytosol] + Undecaprenyl diphosphate galactose-rhamnose-mannose-abequose-acetyl [periplasm]

40. O-antigen unit (O5) translocase
   Undecaprenyl diphosphate galactose-rhamnose-mannose-abequose-acetyl [periplasm] → Undecaprenyl diphosphate galactose-rhamnose-mannose-abequose-acetyl [extracellular space]

41. Octadecanoate transport via proton symport
   H+ [periplasm] + Octadecanoate (n-C18:0) [periplasm] → H+ [cytosol] + Octadecanoate (n-C18:0) [cytosol]

42. Octadecenoate transport via proton symport
   H+ [periplasm] + Octadecenoate (n-C18:1) [periplasm] → H+ [cytosol] + Octadecenoate (n-C18:1) [cytosol]

43. Phosphate transport via ABC system, EC 3.6.3.27
   ATP [cytosol] + H2O [cytosol] + Phosphate [extracellular space] → ADP [cytosol] + H+ [cytosol] + 2 Phosphate [cytosol]
   Genes: pstB [WP_022386981_1] or WP_075844711.1 or (BQ9843_RS02180 [WP_075843724_1] and pstC [WP_075843725_1] and WP_075844089.1 and WP_083647883.1) or (WP_075843777.1 and pstC [WP_075843778_1] and WP_075844711.1 and pstA [WP_083647890_1])

44. L-proline transport via ABC system
   ATP [cytosol] + H2O [cytosol] + L-Proline [extracellular space] → ADP [cytosol] + H+ [cytosol] + Phosphate [cytosol] + L-Proline [cytosol]
   Genes: BQ9843_RS00985 [WP_075843526_1] and BQ9843_RS00990 [WP_075843527_1]

45. D ribose transport out via ABC system
   ATP [cytosol] + H2O [cytosol] + D-Ribose [cytosol] → ADP [cytosol] + H+ [cytosol] + Phosphate [cytosol] + D-Ribose [extracellular space]

46. Riboflavin transport in via proton symport
   H+ [extracellular space] + Riboflavin [extracellular space] → H+ [cytosol] + Riboflavin [cytosol]
   Genes: BQ9843_RS07475 [WP_075844707_1]

47. Spermidine transport via ABC system, EC 3.6.3.31
   ATP [cytosol] + H2O [cytosol] + Spermidine [extracellular space] → ADP [cytosol] + H+ [cytosol] + Phosphate [cytosol] + Spermidine [cytosol]

48. Sulfur diffusion
   Sulfur [extracellular space] ⇌ Sulfur [cytosol]
   Genes: none (spontaneous)

49. Sulfoacetate transport via ABC system
   ATP [cytosol] + H2O [cytosol] + Sulfoacetate [extracellular space] → ADP [cytosol] + H+ [cytosol] + Phosphate [cytosol] + Sulfoacetate [cytosol]

50. Tetradecanoate transport via proton symport
   H+ [periplasm] + Tetradecanoate (n-C14:0) [periplasm] → H+ [cytosol] + Tetradecanoate (n-C14:0) [cytosol]

51. L-valine transport via ABC system
   ATP [cytosol] + H2O [cytosol] + L-Valine [extracellular space] → ADP [cytosol] + H+ [cytosol] + Phosphate [cytosol] + L-Valine [cytosol]
   Genes: BQ9843_RS00135 [WP_022387146_1] and BQ9843_RS00145 [WP_075843404_1] and WP_075843475.1 and BQ9843_RS00140 [WP_075843476_1] and BQ9843_RS00150 [WP_083647842_1]

52. L valine reversible transport via proton symport
   H+ [extracellular space] + L-Valine [extracellular space] ⇌ H+ [cytosol] + L-Valine [cytosol]
   Genes: brnQ [WP_075843438_1]

53. Xanthine transport in via proton symport
   H+ [extracellular space] + Xanthine [extracellular space] → H+ [cytosol] + Xanthine [cytosol]
   Genes: BQ9843_RS06795 [WP_075844416_1]

Subsystem: Transport